Pathway: Glycolysis / Gluconeogenesis - Hydrogenophaga pseudoflava
KEGG pathway hpse00010
Organism: Hydrogenophaga pseudoflava (Prokaryotes > Bacteria > Betaproteobacteria > Hydrogenophaga)
Projected from a reference pathway through KEGG orthologs, so not all of it need apply to this organism.
Class: Metabolism > Carbohydrate metabolism

Glycolysis is the process of converting glucose into pyruvate and generating small amounts of ATP (energy) and NADH (reducing power). It is a central pathway that produces important precursor metabolites: six-carbon compounds of glucose-6P and fructose-6P and three-carbon compounds of glycerone-P, glyceraldehyde-3P, glycerate-3P, phosphoenolpyruvate, and pyruvate. Acetyl-CoA, another important precursor metabolite, is produced by oxidative decarboxylation of pyruvate. When the enzyme genes of this pathway are examined in completely sequenced genomes, the reaction steps of three-carbon compounds from glycerone-P to pyruvate form a conserved core module, which is found in almost all organisms and which sometimes contains operon structures in bacterial genomes. Gluconeogenesis is a synthesis pathway of glucose from noncarbohydrate precursors. It is essentially a reversal of glycolysis with minor variations of alternative paths.

Glycolysis (Embden-Meyerhof pathway), glucose => pyruvate (module M00001, complete in this genome):
Step 1: alpha-D-Glucose => alpha-D-Glucose 6-phosphate. ATP + alpha-D-Glucose <=> ADP + alpha-D-Glucose 6-phosphate (R01786, EC 2.7.1.2). Catalysed by glucokinase: glk (HPF_20660).
Step 2: alpha-D-Glucose 6-phosphate <=> D-Fructose 6-phosphate (R13199, EC 5.3.1.9). Catalysed by glucose-6-phosphate isomerase: pgi (HPF_08850).
Step 3: D-Fructose 6-phosphate => D-Fructose 1,6-bisphosphate. ATP + D-Fructose 6-phosphate <=> ADP + D-Fructose 1,6-bisphosphate (R00756, EC 2.7.1.11). Catalysed by 6-phosphofructokinase 2: pfkB (HPF_22920); ATP-dependent phosphofructokinase / diphosphate-dependent phosphofructokinase: pfp (HPF_04940).
Step 4: D-Fructose 1,6-bisphosphate <=> Glycerone phosphate + D-Glyceraldehyde 3-phosphate (R01068, EC 4.1.2.13). Catalysed by fructose-bisphosphate aldolase, class II: fda1 (HPF_06225), fda2 (HPF_22300).
Step 5: Glycerone phosphate <=> D-Glyceraldehyde 3-phosphate. D-Glyceraldehyde 3-phosphate <=> Glycerone phosphate (R01015, EC 5.3.1.1). Catalysed by triosephosphate isomerase (TIM): tpiA (HPF_07480).
Step 6: D-Glyceraldehyde 3-phosphate <=> 3-Phospho-D-glyceroyl phosphate. D-Glyceraldehyde 3-phosphate + Orthophosphate + NAD+ <=> 3-Phospho-D-glyceroyl phosphate + NADH + H+ (R01061, EC 1.2.1.12). Catalysed by glyceraldehyde 3-phosphate dehydrogenase (phosphorylating): gapA1 (HPF_06215), gapA2 (HPF_22895).
Step 7: 3-Phospho-D-glyceroyl phosphate <=> 3-Phospho-D-glycerate. ATP + 3-Phospho-D-glycerate <=> ADP + 3-Phospho-D-glyceroyl phosphate (R01512, EC 2.7.2.3). Catalysed by phosphoglycerate kinase: pgk1 (HPF_06220), pgk2 (HPF_22510).
Step 8: 3-Phospho-D-glycerate <=> 2-Phospho-D-glycerate. 2-Phospho-D-glycerate <=> 3-Phospho-D-glycerate (R01518, EC 5.4.2.11). Catalysed by 2,3-bisphosphoglycerate-dependent phosphoglycerate mutase: gpmA (HPF_04965); 2,3-bisphosphoglycerate-dependent phosphoglycerate mutase: gpgP (HPF_20745).
Step 9: 2-Phospho-D-glycerate <=> Phosphoenolpyruvate. 2-Phospho-D-glycerate <=> Phosphoenolpyruvate + H2O (R00658, EC 4.2.1.11). Catalysed by enolase 1/2/3: eno (HPF_17725).
Step 10: Phosphoenolpyruvate => Pyruvate. ATP + Pyruvate <=> ADP + Phosphoenolpyruvate (R00200, EC 2.7.1.40). Catalysed by pyruvate kinase: pykA (HPF_22305).

Gluconeogenesis, oxaloacetate => fructose-6P (module M00003, complete in this genome):
Step 1: Oxaloacetate => Phosphoenolpyruvate. GTP + Oxaloacetate <=> GDP + Phosphoenolpyruvate + CO2 (R00431, EC 4.1.1.32). Catalysed by phosphoenolpyruvate carboxykinase (GTP): pckG (HPF_00965). Alternatively: ITP + Oxaloacetate <=> IDP + Phosphoenolpyruvate + CO2 (R00726, EC 4.1.1.32). Catalysed by phosphoenolpyruvate carboxykinase (GTP): pckG.
Step 2: Phosphoenolpyruvate <=> 2-Phospho-D-glycerate. Reaction R00658 (eno), as in step 9 of module M00001.
Step 3: 2-Phospho-D-glycerate <=> 3-Phospho-D-glycerate. Reaction R01518 (gpmA, gpgP), as in step 8 of module M00001.
Step 4: 3-Phospho-D-glycerate <=> 3-Phospho-D-glyceroyl phosphate. Reaction R01512 (pgk1, pgk2), as in step 7 of module M00001.
Step 5: 3-Phospho-D-glyceroyl phosphate <=> D-Glyceraldehyde 3-phosphate. Reaction R01061 (gapA1, gapA2), as in step 6 of module M00001.
Step 6: D-Glyceraldehyde 3-phosphate <=> Glycerone phosphate. Reaction R01015 (tpiA), as in step 5 of module M00001.
Step 7: Glycerone phosphate + D-Glyceraldehyde 3-phosphate <=> D-Fructose 1,6-bisphosphate. Reaction R01068 (fda1, fda2), as in step 4 of module M00001.
Step 8: D-Fructose 1,6-bisphosphate => D-Fructose 6-phosphate. D-Fructose 1,6-bisphosphate + H2O <=> D-Fructose 6-phosphate + Orthophosphate (R00762, EC 3.1.3.11). Catalysed by fructose-1,6-bisphosphatase I / sedoheptulose-1,7-bisphosphatase: fbp1 (HPF_06195); fructose-1,6-bisphosphatase I: fbp2 (HPF_07215).

Pyruvate oxidation, pyruvate => acetyl-CoA (module M00307, complete in this genome):
Step 1: Pyruvate + Thiamin diphosphate => 2-(alpha-Hydroxyethyl)thiamine diphosphate. Pyruvate + Thiamin diphosphate <=> 2-(alpha-Hydroxyethyl)thiamine diphosphate + CO2 (R00014, EC 1.2.4.1). Catalysed by pyruvate dehydrogenase E1 component: aceE1 (HPF_10505), aceE2 (HPF_18115).
Step 2: 2-(alpha-Hydroxyethyl)thiamine diphosphate + Enzyme N6-(lipoyl)lysine <=> [Dihydrolipoyllysine-residue acetyltransferase] S-acetyldihydrolipoyllysine + Thiamin diphosphate (R03270, EC 1.2.4.1). Catalysed by pyruvate dehydrogenase E1 component: aceE1, aceE2.
Step 3: [Dihydrolipoyllysine-residue acetyltransferase] S-acetyldihydrolipoyllysine <=> Acetyl-CoA + Enzyme N6-(dihydrolipoyl)lysine. Acetyl-CoA + Enzyme N6-(dihydrolipoyl)lysine <=> CoA + [Dihydrolipoyllysine-residue acetyltransferase] S-acetyldihydrolipoyllysine (R02569, EC 2.3.1.12). Catalysed by pyruvate dehydrogenase E2 component (dihydrolipoyllysine-residue acetyltransferase): aceF (HPF_10510).
- Alternative to steps 1-3: Pyruvate => Acetyl-CoA. Pyruvate + CoA + NAD+ <=> Acetyl-CoA + CO2 + NADH + H+ (R00209, EC 1.2.1.104). Catalysed by pyruvate dehydrogenase E1 component: aceE1, aceE2; dihydrolipoyl dehydrogenase: lpdA (HPF_10515), lpd (HPF_10580); pyruvate dehydrogenase E2 component (dihydrolipoyllysine-residue acetyltransferase): aceF.
Step 4: Enzyme N6-(dihydrolipoyl)lysine <=> Enzyme N6-(lipoyl)lysine. Enzyme N6-(dihydrolipoyl)lysine + NAD+ <=> Enzyme N6-(lipoyl)lysine + NADH + H+ (R07618, EC 1.8.1.4). Catalysed by dihydrolipoyl dehydrogenase: lpdA, lpd.

Further reactions:
- alpha-D-Glucose <=> beta-D-Glucose (R01602, EC 5.1.3.3). Catalysed by aldose 1-epimerase: mro (HPF_05130), galM (HPF_09085), HPF_19950.
- beta-D-Glucose => beta-D-Glucose 6-phosphate. ATP + beta-D-Glucose <=> ADP + beta-D-Glucose 6-phosphate (R01600, EC 2.7.1.2). Catalysed by glucokinase: glk.
- alpha-D-Glucose 6-phosphate <=> beta-D-Glucose 6-phosphate (R02739, EC 5.3.1.9). Catalysed by glucose-6-phosphate isomerase: pgi.
- alpha-D-Glucose 6-phosphate <=> beta-D-Fructose 6-phosphate (R02740, EC 5.3.1.9). Catalysed by glucose-6-phosphate isomerase: pgi.
- D-Fructose 6-phosphate <=> D-Fructose 1,6-bisphosphate. Diphosphate + D-Fructose 6-phosphate <=> Orthophosphate + D-Fructose 1,6-bisphosphate (R00764, EC 2.7.1.90). Catalysed by ATP-dependent phosphofructokinase / diphosphate-dependent phosphofructokinase: pfp.
- Pyruvate <=> Phosphoenolpyruvate. ATP + Pyruvate + H2O <=> AMP + Phosphoenolpyruvate + Orthophosphate (R00199, EC 2.7.9.2). Catalysed by pyruvate, water dikinase: ppsA (HPF_09880).
- Acetyl-CoA => Acetate. ATP + Acetate + CoA <=> ADP + Acetyl-CoA + Orthophosphate (R00229, EC 6.2.1.13). Catalysed by acetate---CoA ligase (ADP-forming): HPF_07870.
- Acetate => Acetyl-CoA. ATP + Acetate + CoA <=> AMP + Diphosphate + Acetyl-CoA (R00235, EC 6.2.1.1). Catalysed by acetyl-CoA synthetase: acsA2 (HPF_07240), acsA4 (HPF_13230), acsA5 (HPF_15015), acsA6 (HPF_21435).
- Acetaldehyde <=> Acetate. Acetaldehyde + NAD+ + H2O <=> Acetate + NADH + H+ (R00710, EC 1.2.1.3). Catalysed by aldehyde dehydrogenase (NAD+): alkH (HPF_13170).
- Acetaldehyde <=> Acetate. Acetaldehyde + NADP+ + H2O <=> Acetate + NADPH + H+ (R00711, EC 1.2.1.-). Catalysed by aldehyde dehydrogenase: acoD (HPF_17590).
- Ethanol <=> Acetaldehyde. Ethanol + NAD+ <=> Acetaldehyde + NADH + H+ (R00754, EC 1.1.1.1). Catalysed by S-(hydroxymethyl)glutathione dehydrogenase / alcohol dehydrogenase: flhA1 (HPF_05340).
- D-Glucose 1-phosphate <=> alpha-D-Glucose 6-phosphate (R00959, EC 5.4.2.2). Catalysed by phosphoglucomutase: pgm (HPF_02260).
- Ethanol <=> Acetaldehyde. Ethanol + 2 Ferricytochrome c <=> 2 Ferrocytochrome c + Acetaldehyde + 2 H+ (R05198, EC 1.1.2.8). Catalysed by alcohol dehydrogenase (cytochrome c): qbdA (HPF_00420), qedA (HPF_17540).

Compounds on the reference map, across all species:
Pyruvate; Acetyl-CoA; D-Glucose; Acetate; Oxaloacetate; Thiamin diphosphate; Phosphoenolpyruvate; Acetaldehyde; D-Fructose 6-phosphate; D-Glucose 1-phosphate; Glycerone phosphate; D-Glyceraldehyde 3-phosphate; (S)-Lactate; 3-Phospho-D-glycerate; beta-D-Glucose; 3-Phospho-D-glyceroyl phosphate; alpha-D-Glucose; D-Fructose 1,6-bisphosphate; Ethanol; 2-Phospho-D-glycerate; alpha-D-Glucose 6-phosphate; 2,3-Bisphospho-D-glycerate; beta-D-Glucose 6-phosphate; Salicin; 2-(alpha-Hydroxyethyl)thiamine diphosphate; Arbutin; Arbutin 6-phosphate; Salicin 6-phosphate; Enzyme N6-(lipoyl)lysine; Enzyme N6-(dihydrolipoyl)lysine; [Dihydrolipoyllysine-residue acetyltransferase] S-acetyldihydrolipoyllysine

Modules complete in this genome:
- Glycolysis, core module involving three-carbon compounds (M00002)
- Gluconeogenesis, oxaloacetate => fructose-6P (M00003)
- Glycolysis (Embden-Meyerhof pathway), glucose => pyruvate (M00001)
- Pyruvate oxidation, pyruvate => acetyl-CoA (M00307)

Related pathways:
- Citrate cycle (TCA cycle); Pentose phosphate pathway; Starch and sucrose metabolism; Pyruvate metabolism; Propanoate metabolism; Carbon fixation by Calvin cycle
